# Phytohormone action > salicylic acid > conjugation and degradation > UDP-dependent glycosyl transferase

Organism: Fragaria vesca
Source: MapMan bin assignment (PLAZA 5.0)

Genes assigned to this bin (1):
- FvH4_1g00421

Identifier: 11.8.3.3
Parent bin: Phytohormone action > salicylic acid > conjugation and degradation
